Coenzyme F0 biosynthesis in Mycolicibacterium chubuense

Class: Cofactor biosynthesis. Proteins placed by automatic annotation (unreviewed entries).

Member: 5-amino-6-(D-ribitylamino)uracil--L-tyrosine 4-hydroxyphenyl transferase (EC 2.5.1.147); 7,8-didemethyl-8-hydroxy-5-deazariboflavin synthase (EC 4.3.1.32). Genes: mqnE (MCHUDSM44219_02446, A0A0J6WE67)
  5-amino-6-(D-ribitylamino)uracil + L-tyrosine + S-adenosyl-L-methionine = 5-amino-5-(4-hydroxybenzyl)-6-(D-ribitylimino)-5,6-dihydrouracil + 2-iminoacetate + 5'-deoxyadenosine + L-methionine + H(+) [RHEA:55200]
  5-amino-5-(4-hydroxybenzyl)-6-(D-ribitylimino)-5,6-dihydrouracil + S-adenosyl-L-methionine = 7,8-didemethyl-8-hydroxy-5-deazariboflavin + 5'-deoxyadenosine + L-methionine + NH4(+) + H(+) [RHEA:55204]
